CTP biosynthesis via salvage pathway in Peribacillus loiseleuriae

Class: Pyrimidine metabolism. Proteins placed by automatic annotation (unreviewed entries).

Sub-pathway: CTP from cytidine
Step 1 of 3: uridine/cytidine kinase (EC 2.7.1.48). Genes: udk (AC625_16305, A0A0K9GXA4)
  cytidine + ATP = CMP + ADP + H(+) [RHEA:24674]
  uridine + ATP = UMP + ADP + H(+) [RHEA:16825]
